# RNA biosynthesis > RNA polymerase II-dependent transcription > transcription co-activation > SAGA complex > SPT recruitment module > component ADA1

Organism: Aquilegia oxysepala
Source: MapMan bin assignment (PLAZA 5.0)

Genes assigned to this bin (3):
- Aqoxy6G02717
- Aqoxy7G02990
- Aqoxy5G00896

Identifier: 15.3.4.3.3.2
Parent bin: RNA biosynthesis > RNA polymerase II-dependent transcription > transcription co-activation > SAGA complex > SPT recruitment module
